A KEGG organism pathway
Organism: Streptomyces aquilus (Prokaryotes > Bacteria > Actinomycetota > Streptomyces)
The steps and any description are KEGG's general ones. This genome's genes are matched to them by orthology.

Genes:
- EJC51_23510: RNA degradosome polyphosphate kinase [K00937; EC 2.7.4.1]
- EJC51_34760: polyribonucleotide nucleotidyltransferase [K00962; EC 2.7.7.8]
- EJC51_21120: phosphopyruvate hydratase [K01689; EC 4.2.1.11]
- recQ (EJC51_28600): DNA helicase RecQ [K03654; EC 5.6.2.4]
- EJC51_35185: RecQ family ATP-dependent DNA helicase [K03654; EC 5.6.2.4]
- dnaK (EJC51_26215): molecular chaperone DnaK [K04043]
- dnaK (EJC51_38165): molecular chaperone DnaK [K04043]
- groL (EJC51_22840): chaperonin GroEL [K04077; EC 5.6.1.7]
- groL (EJC51_29445): chaperonin GroEL [K04077; EC 5.6.1.7]
- EJC51_17135: ribonuclease E\/G [K08300; EC 3.1.26.12]
- ppk2 (EJC51_04995): polyphosphate kinase 2 [K22468; EC 2.7.4.34]

Name of this pathway: RNA degradation - Streptomyces aquilus
KEGG pathway saqu03018
Class: Genetic Information Processing > Folding, sorting and degradation

The correct processing, quality control and turnover of cellular RNA molecules are critical to many aspects in the expression of genetic information. In eukaryotes, two major pathways of mRNA decay exist and both pathways are initiated by poly(A) shortening of the mRNA. In the 5' to 3' pathway, this is followed by decapping which then permits the 5' to 3' exonucleolytic degradation of transcripts. In the 3' to 5' pathway, the exosome, a large multisubunit complex, plays a key role. The exosome exists in archaeal cells, too. In bacteria, endoribonuclease E, a key enzyme involved in RNA decay and processing, organizes a protein complex called degradosome. RNase E or R interacts with the phosphate-dependent exoribonuclease polynucleotide phosphorylase, DEAD-box helicases, and additional factors in the RNA-degrading complex.
